Organism: Arabidopsis thaliana
Source: MapMan bin assignment (Mercator4 X4, Ensembl Plants 39)

Genes assigned to this bin (1):
- AT3G52050 (5'-3' exonuclease family protein)

MapMan bin: Cell cycle > organelle machineries > DNA replication > RNA primer removal > mitochondrial exonuclease
Identifier: 13.5.1.6.2
Parent bin: Cell cycle > organelle machineries > DNA replication > RNA primer removal
